L-arginine biosynthesis in Hathewaya histolytica

Class: Amino-acid biosynthesis. Proteins placed by automatic annotation (unreviewed entries).

Other members. Genes: argR (NCTC503_01205, A0A4U9R9F1)
